Organism: Secale cereale
Source: MapMan bin assignment (PLAZA 5.0)

Genes assigned to this bin (1):
- GWHGASIY016918

MapMan bin: Vesicle trafficking > post-Golgi trafficking > vesicle tethering > GARP/EARP complexes > component VPS53/HIT1
Identifier: 22.3.4.8.3
Parent bin: Vesicle trafficking > post-Golgi trafficking > vesicle tethering > GARP/EARP complexes
